Urea degradation in Methyloversatilis universalis FAM5

Class: Nitrogen metabolism. Proteins placed by automatic annotation (unreviewed entries).

Sub-pathway: CO(2) and NH(3) from urea (urease route)
Step 1 of 1: urease (EC 3.5.1.5). Genes: METUNv1_00600 (F5R8N5), ureC (METUNv1_00601, F5R8N6), ureC (METUNv1_03487, F5RGP6), ureB (METUNv1_03489, F5RGP8), ureA (METUNv1_03491, F5RGQ0)
  urea + 2 H2O + H(+) = hydrogencarbonate + 2 NH4(+) [RHEA:20557]
